A KEGG organism pathway
Organism: Rouxiella sp. WC2420 (Prokaryotes > Bacteria > Enterobacteria > Rouxiella)
Derived from the reference map by orthology, which does not show that the pathway is active here.
Only part of this genome's gene assignments is listed here.

## Reaction sequence 1 (genes listed for only part of it)
1. L-Aspartate => Iminoaspartate. Reaction R00481 or R07410 or R07407.
2. Iminoaspartate => Quinolinate. Quinolinate + 2 H2O + Orthophosphate <=> Iminoaspartate + Glycerone phosphate (R04292, EC 2.5.1.72). Catalysed by quinolinate synthase: nadA (AB3G37_18495).
3. Quinolinate => Nicotinate D-ribonucleotide. Nicotinate D-ribonucleotide + Diphosphate + CO2 <=> Quinolinate + 5-Phospho-alpha-D-ribose 1-diphosphate (R03348, EC 2.4.2.19). Catalysed by nicotinate-nucleotide pyrophosphorylase (carboxylating): nadC (AB3G37_21045).
4. Nicotinate D-ribonucleotide <=> Deamino-NAD+. ATP + Nicotinate D-ribonucleotide <=> Diphosphate + Deamino-NAD+ (R03005, EC 2.7.7.1, 2.7.7.18). Catalysed by nicotinate-nucleotide adenylyltransferase: nadD (AB3G37_18910); HTH-type transcriptional regulator, transcriptional repressor of NAD biosynthesis genes: nadR (AB3G37_21500).
5. Deamino-NAD+ => NAD+. ATP + Deamino-NAD+ + Ammonia <=> AMP + Diphosphate + NAD+ (R00189, EC 6.3.1.5). Catalysed by NAD+ synthase: nadE (AB3G37_13075).

## Further reactions
  Nicotinate D-ribonucleotide <=> Nicotinate. Nicotinate D-ribonucleotide + Diphosphate + ADP + Orthophosphate <=> Nicotinate + 5-Phospho-alpha-D-ribose 1-diphosphate + ATP + H2O + H+ (R01724, EC 6.3.4.21). Catalysed by nicotinate phosphoribosyltransferase: pncB (AB3G37_17390).
  Nicotinate D-ribonucleotide => Nicotinate D-ribonucleoside. Nicotinate D-ribonucleotide + H2O <=> Nicotinate D-ribonucleoside + Orthophosphate (R03346, EC 3.1.3.5). Catalysed by 5'/3'-nucleotidase: surE (AB3G37_20610).
  Nicotinate D-ribonucleoside <=> Nicotinate. Nicotinate D-ribonucleoside + Orthophosphate <=> Nicotinate + alpha-D-Ribose 1-phosphate + H+ (R02295, EC 2.4.2.1). Catalysed by purine-nucleoside phosphorylase: deoD (AB3G37_21520).
  Deamino-NAD+ => Nicotinate D-ribonucleotide. Deamino-NAD+ + H2O <=> AMP + Nicotinate D-ribonucleotide (R03004, EC 3.6.1.22, 3.6.1.9). Catalysed by NAD+ diphosphatase: nudC (AB3G37_22770); nucleoside triphosphate diphosphatase: mazG (AB3G37_20725).
  Nicotinamide => Nicotinate. Nicotinamide + H2O <=> Nicotinate + Ammonia (R01268, EC 3.5.1.19). Catalysed by nicotinamidase/pyrazinamidase: pncA (AB3G37_12940).
  NAD+ => Nicotinamide D-ribonucleotide. NAD+ + H2O <=> AMP + Nicotinamide D-ribonucleotide (R00103, EC 3.6.1.22, 3.6.1.9). Catalysed by NAD+ diphosphatase: nudC; nucleoside triphosphate diphosphatase: mazG.
  Nicotinamide D-ribonucleotide <=> NAD+. ATP + Nicotinamide D-ribonucleotide <=> Diphosphate + NAD+ (R00137, EC 2.7.7.1, 2.7.7.18). Catalysed by nicotinate-nucleotide adenylyltransferase: nadD; HTH-type transcriptional regulator, transcriptional repressor of NAD biosynthesis genes: nadR.
  NAD+ => NADP+. ATP + NAD+ <=> ADP + NADP+ (R00104, EC 2.7.1.23). Catalysed by NAD+ kinase: nadK (AB3G37_20105).
  NAD+ <=> NADP+. NADPH + NAD+ <=> NADP+ + NADH (R00112, EC 1.6.1.1). Catalysed by NAD(P) transhydrogenase: sthA (AB3G37_23515).
  NAD+ => Nicotinamide. NAD+ + Histone N6-acetyl-L-lysine + H2O <=> Nicotinamide + Histone-L-lysine + O-Acetyl-ADP-ribose + H+ (R10633, EC 2.3.1.286). Catalysed by NAD-dependent protein deacetylase/lipoamidase: cobB (AB3G37_16630).
  NAD+ => Nicotinamide. NAD+ + Protein N6-acetyl-L-lysine + H2O <=> Nicotinamide + Protein lysine + O-Acetyl-ADP-ribose + H+ (R10634, EC 2.3.1.286). Catalysed by NAD-dependent protein deacetylase/lipoamidase: cobB.
  NAD+ <=> NADP+. NADPH + NAD+ + H+ <=> NADP+ + NADH + H+ (R13176, EC 7.1.1.1). Catalysed by proton-translocating NAD(P)+ transhydrogenase subunit beta: pntB (AB3G37_12685).
  Nicotinamide D-ribonucleotide => Nicotinate D-ribonucleotide. Nicotinamide D-ribonucleotide + H2O <=> Nicotinate D-ribonucleotide + Ammonia (R02322, EC 3.5.1.42). Catalysed by nicotinamide-nucleotide amidase: pncC (AB3G37_20550).
  Nicotinamide D-ribonucleotide => Nicotinamide-beta-riboside. Nicotinamide D-ribonucleotide + H2O <=> Nicotinamide-beta-riboside + Orthophosphate (R02323, EC 3.1.3.5). Catalysed by 5'/3'-nucleotidase: surE.
  Nicotinamide-beta-riboside <=> Nicotinamide. Nicotinamide-beta-riboside + Orthophosphate <=> Nicotinamide + alpha-D-Ribose 1-phosphate (R02294, EC 2.4.2.1). Catalysed by purine-nucleoside phosphorylase: deoD.
  Nicotinamide-beta-riboside => Nicotinamide D-ribonucleotide. ATP + Nicotinamide-beta-riboside <=> ADP + Nicotinamide D-ribonucleotide (R02324, EC 2.7.1.22). Catalysed by HTH-type transcriptional regulator, transcriptional repressor of NAD biosynthesis genes: nadR.

Name of this pathway: Nicotinate and nicotinamide metabolism - Rouxiella sp. WC2420
KEGG pathway rou00760
Class: Metabolism > Metabolism of cofactors and vitamins
